Vesicle trafficking > post-Golgi trafficking > vesicle tethering > HOPS/CORVET tethering complexes > CORVET-specific component VPS8
Sorghum bicolor, MapMan bin assignment (PLAZA 5.0)

Identifier: 22.3.4.9.8
Parent bin: Vesicle trafficking > post-Golgi trafficking > vesicle tethering > HOPS/CORVET tethering complexes

Genes assigned to this bin (1):
- LOC8055060 (uncharacterized LOC8055060)
